One subsystem of EMBL GEMs Spirulina major PCC 6313, a genome-scale metabolic model of Spirulina major PCC 6313: 9 reactions and 7 genes.
The model file names no subsystems; reactions are grouped by the subsystem or pathway that their identifiers have in BiGG, VMH, KEGG or MetaCyc, so a group may be only a fragment of its pathway.

- S-Adenosyl-L-homocysteine + H2O <-> Adenosine + L-Homocysteine in the cytosol. Adenosylhomocysteinase (EC 3.3.1.1), encoded by WP_072620704.1.
- 5-Methyltetrahydrofolate + L-Homocysteine -> H+ + L-Methionine + 5,6,7,8-Tetrahydrofolate in the cytosol. Methionine synthase (EC 2.1.1.13), encoded by WP_072620385.1.
- ATP + H2O + L-Methionine -> S-Adenosyl-L-methionine + Phosphate + Diphosphate in the cytosol. Methionine adenosyltransferase (EC 2.5.1.6), encoded by WP_072619567.1.
- H2O + L-Methionine -> 2-Oxobutanoate + Ammonium + Methanethiol in the cytosol. Methionine g lyase (EC 4.4.1.11), encoded by WP_072622812.1.
- Hydrogen peroxide + L-Methionine -> H2O + L-Methionine Sulfoxide in the cytosol. Methionine oxidation (spontaneous), spontaneous (no gene).
- L-Methionine Sulfoxide + Reduced thioredoxin -> H2O + L-Methionine + Oxidized thioredoxin in the cytosol. L-methionine-S-oxide reductase (EC 1.8.4.14), encoded by WP_072620736.1 and WP_072621999.1.
- Hydrogen peroxide + L-Methionine -> H2O + L-methionine-R-sulfoxide in the cytosol. Methionine oxidation 2 (spontaneous), spontaneous (no gene).
- L-methionine-R-sulfoxide + Reduced thioredoxin -> H2O + L-Methionine + Oxidized thioredoxin in the cytosol. L-methionine-R-sulfoxide reductase (EC 1.8.4.14), encoded by WP_072621968.1 or (WP_072621968.1 and WP_072621999.1).
- L-Cystathionine + H2O -> L-Homocysteine + Ammonium + Pyruvate in the cytosol. Cystathionine b-lyase (EC 4.4.1.8), no gene assigned.

Subsystem: Methionine Metabolism